A KEGG organism pathway
Organism: Epinephelus fuscoguttatus (brown-marbled grouper) (Eukaryotes > Animals > Fishes > other Teleostei)
Derived from the reference map by orthology, which does not show that the pathway is active here.

Reactions
* L-Cysteine => 3-Sulfino-L-alanine. L-Cysteine + Oxygen <=> 3-Sulfino-L-alanine (R00893, EC 1.13.11.20). Catalysed by cysteine dioxygenase: cdo1 (125890626).
* L-Cysteate => Taurine. L-Cysteate <=> Taurine + CO2 (R01682, EC 4.1.1.15, 4.1.1.29). Catalysed by glutamate decarboxylase: gad2 (125881931), 125900054, 125901579, gad3 (125902807); sulfinoalanine decarboxylase / aspartate 1-decarboxylase: csad (125891504).
* Taurine => 5-L-Glutamyl-taurine. (5-L-Glutamyl)-peptide + Taurine <=> Peptide + 5-L-Glutamyl-taurine (R01687, EC 2.3.2.2). Catalysed by gamma-glutamyltranspeptidase / glutathione hydrolase: 125892150, 125895651; gamma-glutamyltranspeptidase / glutathione hydrolase / leukotriene-C4 hydrolase: ggt5a (125890658), ggt1a (125891010), ggt1b (125905534), ggt5b (125905535).
* Taurine => Taurocholate. Choloyl-CoA + Taurine <=> CoA + Taurocholate (R03720, EC 2.3.1.65). Catalysed by bile acid-CoA:amino acid N-acyltransferase: 125897983.
* 3-Sulfino-L-alanine => Hypotaurine. 3-Sulfino-L-alanine <=> Hypotaurine + CO2 (R02466, EC 4.1.1.15, 4.1.1.29). Catalysed by glutamate decarboxylase: gad2, 125900054, 125901579, gad3; sulfinoalanine decarboxylase / aspartate 1-decarboxylase: csad.
* Cysteamine => Hypotaurine. Cysteamine + Oxygen <=> Hypotaurine (R02467, EC 1.13.11.19). Catalysed by cysteamine dioxygenase: adoa (125881020), adob (125903726).

The pathway described above: Taurine and hypotaurine metabolism - Epinephelus fuscoguttatus (brown-marbled grouper)
KEGG pathway efo00430
Class: Metabolism > Metabolism of other amino acids
